Pathway: Sulfur relay system - Theileria orientalis
KEGG pathway tot04122
Organism: Theileria orientalis (Eukaryotes > Protists > Alveolates > Apicomplexans)
Genes are placed on KEGG's reference pathway by orthology. The organism may not use every step.
Class: Genetic Information Processing > Folding, sorting and degradation

Interactions and regulation (reference wiring, genes placed by orthology)
* TOT_020000759 [CTU1] activates TOT_040000776 [CTU2].
* TOT_020000903 [URM1] activates TOT_010001335 [MOCS3].

Genes
* TOT_020000903: ubiquitin-related modifier 1 homolog [K12161]
* TOT_010001335: uncharacterized protein [K11996; EC 2.7.7.80, 2.8.1.11]
* TOT_020000759: uncharacterized protein [K14168; EC 2.7.7.-]
* TOT_040000776: conserved hypothetical protein [K14169]
